DNA replication in Acetobacter pasteurianus NBRC 3278

Class: Genetic information processing. Proteins placed by automatic annotation (unreviewed entries).

Member: ribonucleoside-diphosphate reductase (EC 1.17.4.1). Genes: nrdF (NBRC3278_1002, A0A401X270), nrdA (NBRC3278_1001, A0A401X281), nrdA (NBRC3278_3067, A0A401X833)
  a 2'-deoxyribonucleoside 5'-diphosphate + [thioredoxin]-disulfide + H2O = a ribonucleoside 5'-diphosphate + [thioredoxin]-dithiol [RHEA:23252]
